Organism: Devosia limi DSM 17137. Proteins placed by automatic annotation (unreviewed entries).

Member: L-rhamnose mutarotase (EC 5.1.3.32). Genes: rhaM (VW29_01590, A0A0F5LY52)
  alpha-L-rhamnose = beta-L-rhamnose [RHEA:25584]

Pathway: L-rhamnose metabolism (carbohydrate metabolism) in Devosia limi DSM 17137.
